Organism: Meira miltonrushii. Proteins placed by automatic annotation (unreviewed entries).

Other members. Genes: FA14DRAFT_169263 (A0A316V2M4), FA14DRAFT_168770 (A0A316V665), FA14DRAFT_193136 (A0A316V6Z7), FA14DRAFT_67583 (A0A316V8Z3), FA14DRAFT_160773 (A0A316VFB0), FA14DRAFT_164278 (A0A316VG71), FA14DRAFT_14051 (A0A316VIL6), FA14DRAFT_159326 (A0A316VIU1), FA14DRAFT_159396 (A0A316VJM6), FA14DRAFT_159703 (A0A316VK10), FA14DRAFT_23139 (A0A316VLH2), FA14DRAFT_159977 (A0A316VM39)

Pathway: protein ubiquitination (protein modification) in Meira miltonrushii.
